# Vancomycin resistance - Streptomyces incarnatus
KEGG pathway sinn01502
Organism: Streptomyces incarnatus (Prokaryotes > Bacteria > Actinomycetota > Streptomyces)
Derived from the reference map by orthology, which does not show that the pathway is active here.
Class: Human Diseases > Drug resistance: antimicrobial

Vancomycin (VCM) is a glycopeptide antibiotic agent that inhibits the synthesis of peptidolgycan in the production of bacterial cell walls. It is active in most Gram-positive bacteria and acts by binding to the D-Ala-D-Ala C-terminus of pentapeptide, thus blocking the addition of subunits to the peptidoglycan backbone. The resistance to VCM was first described among enterococci in the late 1980s in Europe. Subsequently, vancomycin-resistant enteococci (VRE) have been observed in many countries. The genes encoding resistance are carried on plasmids that can tranfer themselves from cell to cell and on tranponsons that can jump from plamids to the chromosome. Up to now, at least six resistance operon types are characterized, namely VanA, VanB, VanC, VanD, VanE and VanG. The VanA and VanB operons are detected on plasmids or in the chromosome, whereas the rest are found in the chromosome. In addition, Streptomyces, which is non-pathogenic, non-glycopeptide-producing actinomycete, also shows high-level resistance to VCM. In Streptomyces, novel genes (vanK and vanJ) are characterized with no counterparts found in the resistance clusters of pathogenic bacteria. The expression of vancomycin resistance pathway is induced by the VanS-VanR two component system, and D-Ala-D-Lac or D-Ala-D-Ser dipsipeptides are formed in place of D-Ala-D-Ala dipeptide. Thus, VCM cannot bind to pentadepsipeptide[D-Lac] or pentadepsipeptide[D-Ser]. The D-Ala-D-Lac variation shows high levels of resistance to VCM, especially in VanA type, wheras the D-Ala-D-Ser variation shows low levels of resistance. The modified pepidoglycan can interact with cross-linking enzymes (PBPs), thus cell wall is successfully formed.

[Interactions and regulation (reference wiring, genes placed by orthology)]
* Key: -> activation, -| inhibition, => induced expression, =| repressed expression, --- binding, -+- dissociation, ..> indirect effect, -/- lost interaction, ... state change.
* Vancomycin is linked to ABB07_36970 [vanSAc] (relation type not given)
* ABB07_36970 [vanSAc] -> ABB07_36965 [vanRAc] (phosphorylation)
* ABB07_36965 [vanRAc] => ABB07_31860 [vanX]/ABB07_36225 [vanX]

[Genes]
* ABB07_36970: histidine kinase [K18351; EC 2.7.13.3]
* ABB07_36965: transcriptional regulator [K18352]
* ABB07_31860: D-alanyl-D-alanine dipeptidase [K08641; EC 3.4.13.22]
* ABB07_36225: dipeptidase [K08641; EC 3.4.13.22]
* ABB07_11220: D-alanine--D-alanine ligase [K01921; EC 6.3.2.4]
* ABB07_15325: alanine racemase [K01775; EC 5.1.1.1]
* ABB07_27915: UDP-N-acetylmuramoyl-tripeptide--D-alanyl-D-alanine ligase [K01929; EC 6.3.2.10]
* ABB07_27920: phospho-N-acetylmuramoyl-pentapeptide-transferase [K01000; EC 2.7.8.13]
* ABB07_27935: UDP-diphospho-muramoylpentapeptide beta-N-acetylglucosaminyltransferase [K02563; EC 2.4.1.227]
* ABB07_27065: membrane protein [K18353]
* ABB07_36960: membrane protein [K18353]
